Organism: Nocardia asteroides NBRC 15531. Proteins placed by automatic annotation (unreviewed entries).

Member: D-alanine--D-alanine ligase (EC 6.3.2.4). Genes: ddl (NCAST_05_03110, U5E9M3)
  2 D-alanine + ATP = D-alanyl-D-alanine + ADP + phosphate + H(+) [RHEA:11224]
Member: UDP-N-acetylmuramate dehydrogenase (EC 1.3.1.98). Genes: murB (NCAST_20_02330, U5EES0)
  UDP-N-acetyl-alpha-D-muramate + NADP(+) = UDP-N-acetyl-3-O-(1-carboxyvinyl)-alpha-D-glucosamine + NADPH + H(+) [RHEA:12248]
Member: UDP-N-acetylmuramoyl-L-alanine--D-glutamate ligase (EC 6.3.2.9). Genes: murD (NCAST_18_00580, U5E9V9)
  UDP-N-acetyl-alpha-D-muramoyl-L-alanine + D-glutamate + ATP = UDP-N-acetyl-alpha-D-muramoyl-L-alanyl-D-glutamate + ADP + phosphate + H(+) [RHEA:16429]
Member: UDP-N-acetylglucosamine 1-carboxyvinyltransferase (EC 2.5.1.7). Genes: murA (NCAST_37_02010, U5EKW1)
  phosphoenolpyruvate + UDP-N-acetyl-alpha-D-glucosamine = UDP-N-acetyl-3-O-(1-carboxyvinyl)-alpha-D-glucosamine + phosphate [RHEA:18681]
Member: UDP-N-acetylmuramate--L-alanine ligase (EC 6.3.2.8). Genes: murC (NCAST_18_00550, U5E9R9)
  UDP-N-acetyl-alpha-D-muramate + L-alanine + ATP = UDP-N-acetyl-alpha-D-muramoyl-L-alanine + ADP + phosphate + H(+) [RHEA:23372]
Member: UDP-N-acetylmuramoyl-L-alanyl-D-glutamate--2,6-diaminopimelate ligase (EC 6.3.2.13). Genes: murE (NCAST_18_00610, U5EDF3)
  UDP-N-acetyl-alpha-D-muramoyl-L-alanyl-D-glutamate + meso-2,6-diaminopimelate + ATP = UDP-N-acetyl-alpha-D-muramoyl-L-alanyl-gamma-D-glutamyl-meso-2,6-diaminopimelate + ADP + phosphate + H(+) [RHEA:23676]
Member: peptidoglycan glycosyltransferase (EC 2.4.99.28). Genes: ftsW (NCAST_18_00570, U5E7F6)
  [GlcNAc-(1->4)-Mur2Ac(oyl-L-Ala-gamma-D-Glu-L-Lys-D-Ala-D-Ala)](n)-di-trans,octa-cis-undecaprenyl diphosphate + beta-D-GlcNAc-(1->4)-Mur2Ac(oyl-L-Ala-gamma-D-Glu-L-Lys-D-Ala-D-Ala)-di-trans,octa-cis-undecaprenyl diphosphate = [GlcNAc-(1->4)-Mur2Ac(oyl-L-Ala-gamma-D-Glu-L-Lys-D-Ala-D-Ala)](n+1)-di-trans,octa-cis-undecaprenyl diphosphate + di-trans,octa-cis-undecaprenyl diphosphate + H(+) [RHEA:23708]
Member: UDP-N-acetylmuramoyl-tripeptide--D-alanyl-D-alanine ligase (EC 6.3.2.10). Genes: murF (NCAST_18_00600, U5E9S4)
  D-alanyl-D-alanine + UDP-N-acetyl-alpha-D-muramoyl-L-alanyl-gamma-D-glutamyl-meso-2,6-diaminopimelate + ATP = UDP-N-acetyl-alpha-D-muramoyl-L-alanyl-gamma-D-glutamyl-meso-2,6-diaminopimeloyl-D-alanyl-D-alanine + ADP + phosphate + H(+) [RHEA:28374]
Member: phospho-N-acetylmuramoyl-pentapeptide-transferase (EC 2.7.8.13). Genes: mraY (NCAST_18_00590, U5E3V8), mraY (NCAST_24_01260, U5EAY4)
  UDP-N-acetyl-alpha-D-muramoyl-L-alanyl-gamma-D-glutamyl-meso-2,6-diaminopimeloyl-D-alanyl-D-alanine + di-trans,octa-cis-undecaprenyl phosphate = di-trans,octa-cis-undecaprenyl diphospho-N-acetyl-alpha-D-muramoyl-L-alanyl-D-glutamyl-meso-2,6-diaminopimeloyl-D-alanyl-D-alanine + UMP [RHEA:28386]
Member: undecaprenyldiphospho-muramoylpentapeptide beta-N-acetylglucosaminyltransferase (EC 2.4.1.227). Genes: murG (NCAST_18_00560, U5EDE9)
  di-trans,octa-cis-undecaprenyl diphospho-N-acetyl-alpha-D-muramoyl-L-alanyl-D-glutamyl-meso-2,6-diaminopimeloyl-D-alanyl-D-alanine + UDP-N-acetyl-alpha-D-glucosamine = di-trans,octa-cis-undecaprenyl diphospho-[N-acetyl-alpha-D-glucosaminyl-(1->4)]-N-acetyl-alpha-D-muramoyl-L-alanyl-D-glutamyl-meso-2,6-diaminopimeloyl-D-alanyl-D-alanine + UDP + H(+) [RHEA:31227]
Member: lipid II isoglutaminyl synthase (glutamine-hydrolyzing) (EC 6.3.5.13); glutaminase (EC 3.5.1.2). Genes: gatD (NCAST_25_01910, U5EI00)
  beta-D-GlcNAc-(1->4)-Mur2Ac(oyl-L-Ala-gamma-D-Glu-L-Lys-D-Ala-D-Ala)-di-trans,octa-cis-undecaprenyl diphosphate + L-glutamine + ATP + H2O = beta-D-GlcNAc-(1->4)-Mur2Ac(oyl-L-Ala-D-isoglutaminyl-L-Lys-D-Ala-D-Ala)-di-trans,octa-cis-undecaprenyl diphosphate + L-glutamate + ADP + phosphate + H(+) [RHEA:57928]
  L-glutamine + H2O = L-glutamate + NH4(+) [RHEA:15889]
Member: lipid II isoglutaminyl synthase (glutamine-hydrolyzing) (EC 6.3.5.13). Genes: murT (NCAST_25_01900, U5EEB7)
  beta-D-GlcNAc-(1->4)-Mur2Ac(oyl-L-Ala-gamma-D-Glu-L-Lys-D-Ala-D-Ala)-di-trans,octa-cis-undecaprenyl diphosphate + L-glutamine + ATP + H2O = beta-D-GlcNAc-(1->4)-Mur2Ac(oyl-L-Ala-D-isoglutaminyl-L-Lys-D-Ala-D-Ala)-di-trans,octa-cis-undecaprenyl diphosphate + L-glutamate + ADP + phosphate + H(+) [RHEA:57928]
  beta-D-GlcNAc-(1->4)-Mur2Ac(oyl-L-Ala-gamma-D-O-P-Glu-L-Lys-D-Ala-D-Ala)-di-trans,octa-cis-undecaprenyl diphosphate + NH4(+) = beta-D-GlcNAc-(1->4)-Mur2Ac(oyl-L-Ala-D-isoglutaminyl-L-Lys-D-Ala-D-Ala)-di-trans,octa-cis-undecaprenyl diphosphate + phosphate + H(+) [RHEA:57932]
  beta-D-GlcNAc-(1->4)-Mur2Ac(oyl-L-Ala-gamma-D-Glu-L-Lys-D-Ala-D-Ala)-di-trans,octa-cis-undecaprenyl diphosphate + ATP = beta-D-GlcNAc-(1->4)-Mur2Ac(oyl-L-Ala-gamma-D-O-P-Glu-L-Lys-D-Ala-D-Ala)-di-trans,octa-cis-undecaprenyl diphosphate + ADP [RHEA:59488]
Other members. Genes: NCAST_17_00290 (U5E3S6), NCAST_20_02340 (U5E8J4), NCAST_34_01250 (U5EA65), NCAST_32_00270 (U5EDX8), NCAST_20_01620 (U5EEH0), NCAST_32_01100 (U5EH01), NCAST_34_00080 (U5EKF7)

Pathway: peptidoglycan biosynthesis (cell wall biogenesis) in Nocardia asteroides NBRC 15531.
